Protein modification > targeting peptide maturation > endomembrane system
Triticum dicoccoides, MapMan bin assignment (PLAZA 5.0)

Identifier: 18.11.1
Parent bin: Protein modification > targeting peptide maturation
Child terms with annotated genes: Protein modification > targeting peptide maturation > endomembrane system > SPC endoplasmic signal peptidase complex (12); Protein modification > targeting peptide maturation > endomembrane system > site-1 protease (S1P) (2); Protein modification > targeting peptide maturation > endomembrane system > site-2 protease (S2P) (2); Protein modification > targeting peptide maturation > endomembrane system > signal peptidase (SPP) (16); Protein modification > targeting peptide maturation > endomembrane system > gamma secretase complex (9)

Protein modification > targeting peptide maturation > endomembrane system > SPC endoplasmic signal peptidase complex (12):
LOC119364406 TRIDC3AG051070 LOC119341256 TRIDC5AG065190 TRIDC2AG045750 LOC119311557 TRIDC3BG057630 TRIDC5BG070110 TRIDC1AG035120 LOC119302866 TRIDC7BG063110 TRIDC3BG005910

Protein modification > targeting peptide maturation > endomembrane system > site-1 protease (S1P) (2):
- LOC119328603 (subtilisin-like protease SBT6.1)
- LOC119341286 (subtilisin-like protease SBT6.1)

Protein modification > targeting peptide maturation > endomembrane system > site-2 protease (S2P) (2):
TRIDC3AG035420 TRIDC3BG039770

Protein modification > targeting peptide maturation > endomembrane system > signal peptidase (SPP) (16):
TRIDC7AG078520 TRIDC3BG067020 TRIDC4AG071190 TRIDC6AG059590 TRIDC3AG059640 TRIDC7AG000510 LOC119318765 LOC119339907 TRIDC7AG000530 LOC119278649 TRIDC7AG037130 LOC119337082 LOC119325120 LOC119288434 LOC119336830 LOC119270503

Protein modification > targeting peptide maturation > endomembrane system > gamma secretase complex (9):
LOC119267992, LOC119278808, LOC119286661, LOC119295094, LOC119317805, LOC119323522, TRIDC3BG029980, TRIDC3BG081700, TRIDC7BG001780
